Rps15
Organism: Mus musculus (translated from human by orthology)
Identifier: P62843
Protein name: Small ribosomal subunit protein uS19

Regulation collected from pathway and interaction resources:
- Eif2s2 (Eukaryotic translation initiation factor 2 subunit 2) activates Rps15 [HINT, Wang; PMID 32680882, 33289941, 37802027]
- Lrrk2 (Leucine-rich repeat serine/threonine-protein kinase 2) activates Rps15 [HINT, IntAct, PhosphoSite, SIGNOR, Sparser, iPTMnet; PMID 24725412, 26824392]
- Signalling regulators without a cited paper, each activates Rps15: Eif1, Eif1a, Eif1ax, Eif5, Eif5b, Eif6, Rps6kb1 [Wang]
- Myc (Myc proto-oncogene protein) induces transcription of Rps15 [DoRothEA-A, HTRI, HTRIdb, RegNetwork, TRED, DoRothEA confidence A; PMID 12695333]
- Transcription factors without a cited paper, each regulates transcription of Rps15: E2f4 [PAZAR, RegNetwork, TRED, DoRothEA confidence A]
- Phosphorylation at Thr136 by Lrrk2 [PhosphoSite, SIGNOR, Sparser; PMID 24725412]
- Binding partners, no direction known: Rpl11 [HINT, Wang; PMID 23636399, 31160784, 32268098, 32680882, 32687489, 35271311, 37992713]; Rps16 [HINT, Wang; PMID 32268098, 32680882, 32744497, 33961781, 35271311, 37020024, 37802027, 37992713]; Rps18 [HINT, Wang; PMID 23636399, 25901680, 25957688, 26155016, 27665925, 28723557, 28732596, 29143818, 29401259, 29875412, 31080011, 31160784, 32268098, 32680882, 32687489, 32744497, 32883864, 32908316, 32995777, 33009412, 33208940, 33289941, 33908345, 35489072, 35732735, 36259929, 36321656, 36951107, 37020024, 37733586, 37802027, 37992713, 38227611, 38287194, 38641729]; Rps18-ps6 [HINT, Wang; PMID 23636399, 25901680, 25957688, 26155016, 27665925, 28723557, 28732596, 29143818, 29401259, 29875412, 31080011, 31160784, 32268098, 32680882, 32687489, 32744497, 32883864, 32908316, 32995777, 33009412, 33208940, 33289941, 33908345, 35489072, 35732735, 36259929, 36321656, 36951107, 37020024, 37733586, 37802027, 37992713, 38227611, 38287194, 38641729]; Rps29 [HINT, Wang; PMID 26155016, 28732596, 29875412, 31160784, 32680882, 33009412, 33208940, 33289941, 33908345, 35489072, 36259929, 37020024, 37802027, 38227611, 38641729]